Gut microbiome atlas model msp_2015: Reactions with no subsystem (part 1 of 2)
Organism: unclassified Phascolarctobacterium (metagenomic species pangenome msp_2015)
317 reactions.

- Phosphate + PPi -> H2O + Triphosphate in the cytosol. Triphosphate phosphohydrolase (EC 3.6.1.25, 3.6.1.1), no gene assigned.
- ADP + H+ + Triphosphate -> ATP + PPi in the cytosol. ATP:polyphosphate phosphotransferase (EC 2.7.4.1), no gene assigned.
- AMP + H+ + Triphosphate <-> ADP + PPi in the cytosol. adenylate kinase (Inorganic triphosphate) (EC 2.7.4.3), no gene assigned.
- H2O + Adenosine 3-5-bisphosphate -> Phosphate + AMP + H+ in the cytosol. Adenosine 3',5'-bisphosphate 3'(2')-phosphohydrolase (EC 3.1.3.7), no gene assigned.
- NH3 + S-Inosyl-L-homocysteine -> H2O + S-Adenosyl-homocysteine + H+ in the cytosol. S-Adenosyl-L-homocysteine aminohydrolase (EC 3.5.4.28), no gene assigned.
- 2 S-Adenosyl-L-methionine + 2 H+ + Uroporphyrin III <-> 2 S-Adenosyl-homocysteine + Sirohydrochlorin in the cytosol. S-Adenosyl-L-methionine:uroporphyrin-III C-methyltransferase (EC 2.1.1.107), no gene assigned.
- S-Adenosyl-L-methionine + Cobalt-precorrin 2 <-> S-Adenosyl-homocysteine + H+ + Cobalt-precorrin 3 in the cytosol. S-adenosyl-L-methionine:cobalt-factor-II C20-methyltransferase (EC 2.1.1.151), no gene assigned.
- 2 S-Adenosyl-L-methionine + UroporphyrinogenIII <-> 2 S-Adenosyl-homocysteine + 4 H+ + Sirohydrochlorin in the cytosol. uroporphyrinogen methyltransferase (EC 2.1.1.107), no gene assigned.
- Fe2+ + Sirohydrochlorin <-> 2 H+ + Siroheme in the cytosol. sirohydrochlorin ferrochelatase, no gene assigned.
- 54.613 H2O + 59.98 ATP + 0.001787 NAD + 4.5e-05 NADH + 0.000335 NADPH + 0.000112 NADP + 0.000168 CoA + 0.01128 NH3 + 0.000223 FAD + 0.000223 Pyridoxal phosphate + 0.000223 S-Adenosyl-L-methionine + 0.000279 Acetyl-CoA + 0.2557 L-Glutamate + 0.000223 Heme + 0.003008 Mn2+ + 0.5953 Glycine + 0.003008 Zn2+ + 0.4991 L-Alanine + 0.2091 GTP + 0.3334 L-Lysine + 0.2342 L-Aspartate + 0.000223 GSH + 0.00376 Sulfate + 0.2874 L-Arginine + 0.1298 CTP + 0.2557 L-Glutamine + 0.2097 L-Serine + 0.000223 TPP + 0.003008 Cu2+ + 0.1493 L-Methionine + 0.1401 UTP + 0.004512 Ca2+ + 0.05523 L-Tryptophan + 0.18 L-Phenylalanine + 0.134 L-Tyrosine + 3.1e-05 Malonyl-CoA + 9.8e-05 Succinyl-CoA + 0.08899 L-Cysteine + 0.000223 Tetrahydrofolate + 0.004512 Cl- + 0.4378 L-Leucine + 0.02481 dATP + 0.03327 Putrescine + 0.0921 L-Histidine + 0.000223 5-10-Methylenetetrahydrofolate + 0.2148 L-Proline + 0.2342 L-Asparagine + 0.003008 Co2+ + 0.4119 L-Valine + 0.2465 L-Threonine + 0.000223 10-Formyltetrahydrofolate + 0.000223 Chorismate + 0.000223 Riboflavin + 0.02561 dGTP + 0.007519 Mg + 0.006744 Spermidine + 0.2823 L-Isoleucine + 0.000223 5-Methyltetrahydrofolate + 0.02561 dCTP + 0.02481 TTP + 0.000223 Siroheme + 5.5e-05 Bactoprenyl diphosphate + 0.006767 Fe2+ + 0.006767 fe3 + 0.001345 two linked disacharide tripeptide murein units (uncrosslinked, middle of chain) + 0.000605 two disacharide linked murein units, tripeptide crosslinked tetrapeptide (A2pm->D-ala) (middle of chain) + 0.005381 two linked disacharide tetrapeptide murein units (uncrosslinked, middle of chain) + 0.005448 two disacharide linked murein units, tetrapeptide corsslinked tetrapeptide (A2pm->D-ala) (middle of chain) + 0.000673 three disacharide linked murein units (tetrapeptide crosslinked tetrapeptide (A2pm->D-ala) & tetrapeptide corsslinked tetrapeptide (A2pm->D-ala)) (middle of chain) -> 59.81 ADP + 58.8062 Phosphate + 0.7498 PPi + 59.81 H+ + Biomass in the cytosol. Biomass_Bacteria, no gene assigned.
- D-glucose-6-phosphate <-> D-fructose-6-phosphate in the cytosol. D-Glucose-6-phosphate ketol-isomerase (EC 5.3.1.9), no gene assigned.
- PPi + D-fructose-6-phosphate -> Phosphate + H+ + D-fructose-1,6-bisphosphate in the cytosol. Pyrophosphate:D-fructose-6-phosphate 1-phosphotransferase (EC 2.7.1.90), no gene assigned.
- CTP + D-fructose-6-phosphate -> CDP + D-fructose-1,6-bisphosphate in the cytosol. CTP:D-fructose-6-phosphate 1-phosphotransferase (EC 2.7.1.11), no gene assigned.
- Phosphoenolpyruvate + CDP -> Pyruvate + CTP in the cytosol. CTP:pyruvate O2-phosphotransferase (EC 2.7.1.40), no gene assigned.
- H2O + Cystathionine <-> NH3 + Pyruvate + Homocysteine in the cytosol. Cystathionine L-homocysteine-lyase (deaminating) (EC 4.4.1.8), no gene assigned.
- Pyruvate + L-2,4-Diaminobutyrate <-> L-Alanine + L-Aspartate4-semialdehyde in the cytosol. L-2,4-Diaminobutanoate:pyruvate aminotransferase (EC 2.6.1.46), no gene assigned.
- H2O + N-Acetylmuramoyl-Ala <-> L-Alanine + N-Acetyl-D-muramoate in the cytosol. N-Acetylmuramoyl-Ala amidohydrolase (EC 3.5.1.28), no gene assigned.
- H2O + N-Acetylmuramoyl-Ala <-> L-Alanine + N-Acetylmuramate in the cytosol. N-Acetylmuramoyl-Ala amidohydrolase (EC 3.5.1.28), no gene assigned.
- TPP + ALCTT <-> Pyruvate + 2-Hydroxyethyl-ThPP in the cytosol. 2-Acetolactate pyruvate-lyase (carboxylating) (EC 2.2.1.6), no gene assigned.
- CoA + Pyruvate + FMN + H+ -> CO2 + Acetyl-CoA + FMNH2 in the cytosol. PDH2 (EC 1.2.7.1), no gene assigned.
- Acetyl-CoA + Bekanamycin -> CoA + H+ + N6'-Acetylkanamycin-B in the cytosol. Acetyl-CoA:kanamycin-B N6'-acetyltransferase (EC 2.3.1.82), no gene assigned.
- Acetyl-CoA + Chloramphenicol -> CoA + Chloramphenicol 3-acetate in the cytosol. Acetyl-CoA:chloramphenicol O3-acetyltransferase (EC 2.3.1.28), no gene assigned.
- Acetyl-CoA + N-Hydroxyarylamine -> CoA + N-Acetoxyarylamine in the cytosol. Acetyl-CoA:N-hydroxyarylamine O-acetyltransferase (EC 2.3.1.118), no gene assigned.
- Acetyl-CoA + Carboxybiotin-carboxyl-carrier protein -> Malonyl-CoA + Holo-[carboxylase] in the cytosol. Acetyl-CoA:carbon-dioxide ligase (ADP-forming) (EC 6.4.1.2), no gene assigned.
- Acetyl-CoA + Anthranilate -> CoA + N-Acetylanthranilate in the cytosol. acetyl-CoA:anthranilate acetyltransferase (EC 2.3.1.118), no gene assigned.
- Acetyl-CoA + N-Hydroxyarylamine -> CoA + N-(Acetyloxy)benzenamine in the cytosol. Acetyl-CoA:N-hydroxyarylamine O-acetyltransferase (EC 2.3.1.118), no gene assigned.
- Acetyl-CoA + Histone-L-lysine -> CoA + Acetylhistone in the cytosol. Acetyl-CoA:histone acetyltransferase (EC 2.3.1.48), no gene assigned.
- Acetyl-CoA + Phosphinothricin <-> CoA + N-Acetylphinothricin in the cytosol. acetyl-CoA:phosphinothricin N-acetyltransferase (EC 2.3.1.183), no gene assigned.
- 5-10-Methylenetetrahydrofolate + dUMP + FMNH2 <-> FMN + Tetrahydrofolate + dTMP in the cytosol. TMDSf (EC 2.1.1.45), no gene assigned.
- NAD + Tetrahydrofolate -> NADH + 3 H+ + Folate in the cytosol. 5,6,7,8-Tetrahydrofolate:NAD+ oxidoreductase (EC 1.5.1.3), no gene assigned.
- NADP + Tetrahydrofolate -> NADPH + 3 H+ + Folate in the cytosol. 5,6,7,8-Tetrahydrofolate:NADP+ oxidoreductase (EC 1.5.1.3), no gene assigned.
- Pyruvate + dCTP <-> Phosphoenolpyruvate + dCDP in the cytosol. rxn90004 (EC 2.7.1.40), no gene assigned.
- UDP + Phosphoenolpyruvate -> Pyruvate + UTP in the cytosol. UTP:pyruvate O2-phosphotransferase (EC 2.7.1.40), no gene assigned.
- Pyruvate + TTP <-> Phosphoenolpyruvate + dTDP in the cytosol. rxn90005 (EC 2.7.1.40), no gene assigned.
- Phosphoenolpyruvate + IDP -> Pyruvate + ITP in the cytosol. ITP:pyruvate O2-phosphotransferase (EC 2.7.1.40), no gene assigned.
- ITP + D-fructose-6-phosphate -> IDP + D-fructose-1,6-bisphosphate in the cytosol. ITP:D-fructose-6-phosphate 1-phosphotransferase (EC 2.7.1.11), no gene assigned.
- AMP + ITP <-> ADP + IDP in the cytosol. adentylate kinase (ITP) (EC 2.7.4.3), no gene assigned.
- ITP + Sedoheptulose7-phosphate -> IDP + Sedoheptulose 1,7-bisphosphate in the cytosol. ITP:Sedoheptulose 7-phosphate 1-phosphotransferase (EC 2.7.1.11), no gene assigned.
- H2O + Phosphoenolpyruvate + N-Acyl-D-mannosamine 6-phosphate -> Phosphate + H+ + N-Acylneuraminate 9-phosphate in the cytosol. N-Acylneuraminate 9-phosphate pyruvate-lyase (EC 2.5.1.57), no gene assigned.
- UTP + D-fructose-6-phosphate -> UDP + D-fructose-1,6-bisphosphate in the cytosol. UTP:D-fructose-6-phosphate 1-phosphotransferase (EC 2.7.1.11), no gene assigned.
- UTP + Sedoheptulose7-phosphate -> UDP + Sedoheptulose 1,7-bisphosphate in the cytosol. UTP:Sedoheptulose 7-phosphate 1-phosphotransferase (EC 2.7.1.11), no gene assigned.
- UTP + N-Acetyl-D-glucosamine1-phosphate <-> PPi + UDP-N-acetyl-D-galactosamine in the cytosol. UDP-N-acetylglucosamine diphosphorylase (EC 2.7.7.23), no gene assigned.
- H2O + UDP-N-acetyl-D-galactosamine -> UMP + N-Acetyl-D-galactosamine 1-phosphate in the cytosol. UDP-N-acetyl-D-galactosamine pyrophosphohydrolase (periplasm) (EC 3.6.1.45), no gene assigned.
- Undecaprenylphosphate + UDP-N-acetylmuramoyl-L-alanyl-D-glutamyl-L-lysyl-D-alanyl-D-alanine <-> UMP + N-acetylmuramoyl-L-alanyl-D-glutamyl-L-lysyl-D-alanyl-D-alanine-diphosphoundecaprenol in the cytosol. UDPMurAc(oyl-L-Ala-D-gamma-Glu-L-Lys-D-Ala-D-Ala):undecaprenyl- (EC 2.7.8.13), no gene assigned.
- UTP + Mevalonic acid -> UDP + 5-phosphomevalonate in the cytosol. mevalonate kinase (utp) (EC 2.7.1.36), no gene assigned.
- 2-Oxobutyrate + 2-Hydroxyethyl-ThPP -> TPP + 2-Aceto-2-hydroxybutanoate in the cytosol. (S)-2-Aceto-2-hydroxybutanoate pyruvate-lyase (carboxylating) (EC 2.2.1.6), no gene assigned.
- TPP + D-Xylulose5-phosphate <-> Glyceraldehyde3-phosphate + 2-(1,2-Dihydroxyethyl)-TPP in the cytosol. D-xylulose-5-phosphate:thiamin diphosphate (EC 2.2.1.1, 2.2.1.3), no gene assigned.
- TPP + Sedoheptulose7-phosphate <-> ribose-5-phosphate + 2-(1,2-Dihydroxyethyl)-TPP in the cytosol. D-Sedoheptulose-7-phosphate:thiamin diphosphate (EC 2.2.1.1), no gene assigned.
- 2 H2O + TPP -> 2 Phosphate + 2 H+ + Thiamin in the cytosol. thiamin diphosphatase, extracellular (EC 3.1.3.2), no gene assigned.
- CTP + Sedoheptulose7-phosphate -> CDP + Sedoheptulose 1,7-bisphosphate in the cytosol. CTP:Sedoheptulose 7-phosphate 1-phosphotransferase (EC 2.7.1.11), no gene assigned.
- CTP + 1,2-didodecanoyl-sn-glycerol 3-phosphate <-> PPi + CDP-1,2-didodecanoylglycerol in the cytosol. CDP-diacylglycerol synthetase (n-C12:0) (EC 2.7.7.41), no gene assigned.
- L-Serine + CDP-1,2-didodecanoylglycerol -> CMP + H+ + phosphatidylserine didodecanoyl in the cytosol. Phosphatidylserine syntase (n-C12:0) (EC 2.7.8.8), no gene assigned.
- 2 H+ + phosphatidylserine didodecanoyl <-> CO2 + phosphatidylethanolamine didodecanoyl in the cytosol. Phosphatidylserine decarboxylase (n-C12:0) (EC 4.1.1.65), no gene assigned.
- H2O + phosphatidylethanolamine didodecanoyl -> H+ + ddca + 2-Acyl-sn-glycero-3-phosphoethanolamine dodecanoyl in the cytosol. Phospholipase A1 (phosphatidylethanolamine, n-C12:0) (periplasm) (EC 3.1.1.32), no gene assigned.
- ATP + CoA + H+ + ddca -> PPi + AMP + Lauroyl-CoA in the cytosol. fatty-acid-CoA ligase (dodecanoate transport via vectoral Co-A coupling) (EC 6.2.1.3), no gene assigned.
- CTP + 1,2-ditetradecanoyl-sn-glycerol 3-phosphate <-> PPi + CDP-1,2-ditetradecanoylglycerol in the cytosol. CDP-diacylglycerol synthetase (n-C14:0) (EC 2.7.7.41), no gene assigned.
- L-Serine + CDP-1,2-ditetradecanoylglycerol -> CMP + H+ + phosphatidylserine ditetradecanoyl in the cytosol. Phosphatidylserine syntase (n-C14:0) (EC 2.7.8.8), no gene assigned.
- 2 H+ + phosphatidylserine ditetradecanoyl <-> CO2 + phosphatidylethanolamine ditetradecanoyl in the cytosol. Phosphatidylserine decarboxylase (n-C14:0) (EC 4.1.1.65), no gene assigned.
- H2O + phosphatidylethanolamine ditetradecanoyl -> H+ + Myristic acid + 2-Acyl-sn-glycero-3-phosphoethanolamine tetradecanoyl in the cytosol. Phospholipase A1 (phosphatidylethanolamine, n-C14:0) (periplasm) (EC 3.1.1.32), no gene assigned.
- CTP + 1,2-ditetradec-7-enoyl-sn-glycerol 3-phosphate <-> PPi + CDP-1,2-ditetradec-7-enoylglycerol in the cytosol. CDP-diacylglycerol synthetase (n-C14:1) (EC 2.7.7.41), no gene assigned.
- L-Serine + CDP-1,2-ditetradec-7-enoylglycerol -> CMP + H+ + phosphatidylserine ditetradec-7-enoyl in the cytosol. Phosphatidylserine syntase (n-C14:1) (EC 2.7.8.8), no gene assigned.
- 2 H+ + phosphatidylserine ditetradec-7-enoyl <-> CO2 + phosphatidylethanolamine ditetradec-7-enoyl in the cytosol. Phosphatidylserine decarboxylase (n-C14:1) (EC 4.1.1.65), no gene assigned.
- H2O + phosphatidylethanolamine ditetradec-7-enoyl -> H+ + tetradecenoate + 2-Acyl-sn-glycero-3-phosphoethanolamine tetradec-7-enoyl in the cytosol. Phospholipase A1 (phosphatidylethanolamine, n-C14:1) (periplasm) (EC 3.1.1.32), no gene assigned.
- ATP + CoA + H+ + tetradecenoate -> PPi + AMP + Tetradecenoyl-CoA in the cytosol. fatty-acid-CoA ligase (tetradecenoate transport via vectoral Co-A coupling) (EC 6.2.1.3), no gene assigned.
- CTP + 1,2-dihexadecanoyl-sn-glycerol 3-phosphate <-> PPi + CDP-1,2-dihexadecanoylglycerol in the cytosol. CDP-diacylglycerol synthetase (n-C16:0) (EC 2.7.7.41), no gene assigned.
- L-Serine + CDP-1,2-dihexadecanoylglycerol -> CMP + H+ + phosphatidylserine dihexadecanoyl in the cytosol. Phosphatidylserine syntase (n-C16:0) (EC 2.7.8.8), no gene assigned.
- 2 H+ + phosphatidylserine dihexadecanoyl <-> CO2 + phosphatidylethanolamine dihexadecanoyl in the cytosol. Phosphatidylserine decarboxylase (n-C16:0) (EC 4.1.1.65), no gene assigned.
- H2O + phosphatidylethanolamine dihexadecanoyl -> H+ + Palmitate + 2-Acyl-sn-glycero-3-phosphoethanolamine (n-C16:0) in the cytosol. Phospholipase A1 (phosphatidylethanolamine, n-C16:0) (periplasm) (EC 3.1.1.32), no gene assigned.
- CTP + 1,2-dihexadec-9-enoyl-sn-glycerol 3-phosphate <-> PPi + CDP-1,2-dihexadec-9-enoylglycerol in the cytosol. CDP-diacylglycerol synthetase (n-C16:1) (EC 2.7.7.41), no gene assigned.
- L-Serine + CDP-1,2-dihexadec-9-enoylglycerol -> CMP + H+ + phosphatidylserine dihexadec-9-enoyl in the cytosol. Phosphatidylserine syntase (n-C16:1) (EC 2.7.8.8), no gene assigned.
- 2 H+ + phosphatidylserine dihexadec-9-enoyl <-> CO2 + phosphatidylethanolamine dihexadec-9enoyl in the cytosol. Phosphatidylserine decarboxylase (n-C16:1) (EC 4.1.1.65), no gene assigned.
- H2O + phosphatidylethanolamine dihexadec-9enoyl -> H+ + hexadecenoate + 2-Acyl-sn-glycero-3-phosphoethanolamine hexadec-9-enoyl in the cytosol. Phospholipase A1 (phosphatidylethanolamine, n-C16:1) (periplasm) (EC 3.1.1.32), no gene assigned.
- ATP + CoA + H+ + hexadecenoate -> PPi + AMP + Hexadecenoyl-CoA in the cytosol. fatty-acid-CoA ligase (hexadecenoate transport via vectoral Co-A coupling) (EC 6.2.1.3), no gene assigned.
- CTP + 1,2-dioctadecanoyl-sn-glycerol 3-phosphate <-> PPi + CDP-1,2-dioctadecanoylglycerol in the cytosol. CDP-diacylglycerol synthetase (n-C18:0) (EC 2.7.7.41), no gene assigned.
- L-Serine + CDP-1,2-dioctadecanoylglycerol -> CMP + H+ + phosphatidylserine dioctadecanoyl in the cytosol. Phosphatidylserine syntase (n-C18:0) (EC 2.7.8.8), no gene assigned.
- 2 H+ + phosphatidylserine dioctadecanoyl <-> CO2 + phosphatidylethanolamine dioctadecanoyl in the cytosol. Phosphatidylserine decarboxylase (n-C18:0) (EC 4.1.1.65), no gene assigned.
- H2O + phosphatidylethanolamine dioctadecanoyl -> H+ + ocdca + 2-Acyl-sn-glycero-3-phosphoethanolamine (n-C18:0) in the cytosol. Phospholipase A1 (phosphatidylethanolamine, n-C18:0) (periplasm) (EC 3.1.1.32), no gene assigned.
- ATP + CoA + H+ + ocdca -> PPi + AMP + strcoa in the cytosol. fatty-acid-CoA ligase (octadecanoate transport via vectoral Co-A coupling) (EC 6.2.1.3), no gene assigned.
- Glycerol-3-phosphate + 0.1 Palmitoyl-CoA + 0.03 strcoa + 0.03 Myristoyl-CoA + 0.07 fa11coa + 0.17 fa12coa + 0.01 fa1coa + 0.2 fa3coa + 0.34 fa4coa + 0.05 fa6coa <-> CoA + 0.01 1ag3p_BS in the cytosol. G3POA_BS (EC 2.3.1.15), no gene assigned.
- Glycerol-3-phosphate + 0.1 Palmitoyl-CoA + 0.03 strcoa + 0.03 Myristoyl-CoA + 0.07 Iso-C17:0 CoA + 0.17 Anteiso-C17:0 CoA + 0.01 Iso-C14:0 CoA + 0.2 Iso-C15:0 CoA + 0.34 Anteiso-C15:0 CoA + 0.05 Iso-C16:0 CoA <-> CoA + 0.01 1ag3p_BS in the cytosol. glycerol-3-phosphate O-acyltransferase (EC 2.3.1.15), no gene assigned.
- strcoa + 1-octadecanoyl-sn-glycerol 3-phosphate -> CoA + 1,2-dioctadecanoyl-sn-glycerol 3-phosphate in the cytosol. stearoyl-1-acylglycerol-3-phosphate O-acyltransferase (EC 2.3.1.51), no gene assigned.
- H2O + 1,2-dioctadecanoyl-sn-glycerol 3-phosphate -> H+ + ocdca + 2-octadecanoyl-sn-glycerol 3-phosphate in the cytosol. Phospholipase A1 (phosphatidate, n-C18:0) (periplasm) (EC 3.1.1.32), no gene assigned.
- CTP + 1,2-dioctadec-11-enoyl-sn-glycerol 3-phosphate <-> PPi + CDP-1,2-dioctadec-11-enoylglycerol in the cytosol. CDP-diacylglycerol synthetase (n-C18:1) (EC 2.7.7.41), no gene assigned.
- L-Serine + CDP-1,2-dioctadec-11-enoylglycerol -> CMP + H+ + phosphatidylserine dioctadec-11-enoyl in the cytosol. Phosphatidylserine syntase (n-C18:1) (EC 2.7.8.8), no gene assigned.
- 2 H+ + phosphatidylserine dioctadec-11-enoyl <-> CO2 + phosphatidylethanolamine dioctadec-11-enoyl in the cytosol. Phosphatidylserine decarboxylase (n-C18:1) (EC 4.1.1.65), no gene assigned.
- H2O + phosphatidylethanolamine dioctadec-11-enoyl -> H+ + octadecenoate + 2-Acyl-sn-glycero-3-phosphoethanolamine octadec-11-enoyl in the cytosol. Phospholipase A1 (phosphatidylethanolamine, n-C18:1) (periplasm) (EC 3.1.1.32), no gene assigned.
- ATP + CoA + H+ + octadecenoate -> PPi + AMP + Octadecenoyl-CoA in the cytosol. fatty-acid-CoA ligase (octadecenoate transport via vectoral Co-A coupling) (EC 6.2.1.3), no gene assigned.
- CTP + flavodoxin (reduced) <-> H2O + dCTP + flavodoxin (oxidized) in the cytosol. ribonucleoside-triphosphate reductase (CTP) (flavodoxin), no gene assigned.
- NADPH + H+ + flavodoxin (oxidized) <-> NADP + flavodoxin (reduced) in the cytosol. flavodoxin reductase (NADPH) (EC 1.18.1.2), no gene assigned.
- ATP + flavodoxin (reduced) <-> H2O + dATP + flavodoxin (oxidized) in the cytosol. ribonucleoside-triphosphate reductase (ATP) (flavodoxin), no gene assigned.
- H+ + dATP + 3-Phosphoglycerate <-> dADP + 1,3-Bisphospho-D-glycerate in the cytosol. rxn90003 (EC 2.7.2.3), no gene assigned.
- H+ + 3-Phosphoglycerate + dGTP <-> 1,3-Bisphospho-D-glycerate + dGDP in the cytosol. rxn90002 (EC 2.7.2.3), no gene assigned.
- CTP + L-Cysteine + 4-phosphopantothenate -> Phosphate + H+ + CDP + (R)-4'-Phosphopantothenoyl-L-cysteine in the cytosol. phosphopantothenate-cysteine ligase (EC 6.3.2.5), no gene assigned.
- CTP + 1,2-diisoheptadecanoyl-sn-glycerol 3-phosphate <-> PPi + CDP-1,2-diisoheptadecanoylglycerol in the cytosol. isoheptadecanoyl-phosphatidate cytidylyltransferase (EC 2.7.7.41), no gene assigned.
- L-Serine + CDP-1,2-diisoheptadecanoylglycerol -> CMP + H+ + Diisoheptadecanoylphosphatidylserine in the cytosol. isoheptadecanoyl-CDPdiacylglycerol-serine O-phosphatidyltransferase (EC 2.7.8.8), no gene assigned.
- CTP + 1,2-dianteisoheptadecanoyl-sn-glycerol 3-phosphate <-> PPi + CDP-1,2-dianteisoheptadecanoylglycerol in the cytosol. anteisoheptadecanoyl-phosphatidate cytidylyltransferase (EC 2.7.7.41), no gene assigned.
- L-Serine + CDP-1,2-dianteisoheptadecanoylglycerol -> CMP + H+ + Dianteisoheptadecanoylphosphatidylserine in the cytosol. anteisoheptadecanoyl-CDPdiacylglycerol-serine O-phosphatidyltransferase (EC 2.7.8.8), no gene assigned.
- CTP + 1,2-diisotetradecanoyl-sn-glycerol 3-phosphate <-> PPi + CDP-1,2-diisotetradecanoylglycerol in the cytosol. isotetradecanoyl-phosphatidate cytidylyltransferase (EC 2.7.7.41), no gene assigned.
- L-Serine + CDP-1,2-diisotetradecanoylglycerol -> CMP + H+ + Diisotetradecanoylphosphatidylserine in the cytosol. isotetradecanoyl-CDPdiacylglycerol-serine O-phosphatidyltransferase (EC 2.7.8.8), no gene assigned.
- CTP + 1,2-diisopentadecanoyl-sn-glycerol 3-phosphate <-> PPi + CDP-1,2-diisopentadecanoylglycerol in the cytosol. isopentadecanoyl-phosphatidate cytidylyltransferase (EC 2.7.7.41), no gene assigned.
- L-Serine + CDP-1,2-diisopentadecanoylglycerol -> CMP + H+ + Diisopentadecanoylphosphatidylserine in the cytosol. isopentadecanoyl-CDPdiacylglycerol-serine O-phosphatidyltransferase (EC 2.7.8.8), no gene assigned.
- CTP + 1,2-dianteisopentadecanoyl-sn-glycerol 3-phosphate <-> PPi + CDP-1,2-dianteisopentadecanoylglycerol in the cytosol. anteisopentadecanoyl-phosphatidate cytidylyltransferase (EC 2.7.7.41), no gene assigned.
- L-Serine + CDP-1,2-dianteisopentadecanoylglycerol -> CMP + H+ + Dianteisopentadecanoylphosphatidylserine in the cytosol. anteisopentadecanoyl-CDPdiacylglycerol-serine O-phosphatidyltransferase (EC 2.7.8.8), no gene assigned.
- CTP + 1,2-diisohexadecanoyl-sn-glycerol 3-phosphate <-> PPi + CDP-1,2-diisohexadecanoylglycerol in the cytosol. isohexadecanoyl-phosphatidate cytidylyltransferase (EC 2.7.7.41), no gene assigned.
- L-Serine + CDP-1,2-diisohexadecanoylglycerol -> CMP + H+ + Diisohexadecanoylphosphatidylserine in the cytosol. isohexadecanoyl-CDPdiacylglycerol-serine O-phosphatidyltransferase (EC 2.7.8.8), no gene assigned.
- H2O + Glycerone-phosphate -> Phosphate + H+ + Glycerone in the cytosol. Glycerone phosphate phosphohydrolase (alkaline optimum) (EC 3.1.3.1), no gene assigned.
- 2 S + Dethiobiotin -> BIOT + H2S in the cytosol. Dethiobiotin:sulfur sulfurtransferase (EC 2.8.1.6), no gene assigned.
- 5-10-Methylenetetrahydrofolate + FADH2 <-> FAD + 5-Methyltetrahydrofolate in the cytosol. 5-Methyltetrahyfrofolate:(acceptor) oxidoreductase (EC 1.5.1.20, 1.7.99.5), no gene assigned.
- H2O + S-Ribosylhomocysteine -> D-Ribose + Homocysteine in the cytosol. S-(5-deoxy-D-ribos-5-yl)-L-homocysteine homocysteine-lyase (EC 4.4.1.21), no gene assigned.
- Citrate <-> Isocitrate in the cytosol. citrate hydro-lyase (EC 4.2.1.3), no gene assigned.
- H2O + Lactose-6-phosphate -> Phosphate + H+ + LACT in the cytosol. Lactose 6-phosphate galactohydrolase (EC 3.2.1.23), no gene assigned.
- H2O + LACT -> D-Glucose + Galactose in the cytosol. Lactose galactohydrolase (EC 3.2.1.108, 3.2.1.23), no gene assigned.
- beta D-Galactose <-> Galactose in the cytosol. aldose-1-epimerase (EC 5.1.3.3), no gene assigned.
- H2O + Pyrimidine 5'-nucleotide -> 3 H+ + ribose-5-phosphate + Pyrimidine in the cytosol. Pyrimidine-5'-nucleotide phosphoribo(deoxyribo)hydrolase (EC 3.2.2.10), no gene assigned.
- Phosphate + N-D-Ribosylpyrimidine <-> Pyrimidine + Ribose 1-phosphate in the cytosol. Pyrimidine-nucleoside:orthophosphate alpha-D-ribosyltransferase (EC 2.4.2.2), no gene assigned.
- H2O + Allantoin -> H+ + Allantoate in the cytosol. Allantoin amidohydrolase (EC 3.5.2.5), no gene assigned.
- 2 H2O + 2 H+ + Allantoate -> CO2 + 2 NH3 + Ureidoglycolate in the cytosol. allantoate amidohydrolase (EC 3.5.3.9), no gene assigned.
- Succinate + Cystathionine <-> L-Cysteine + O-Succinyl-L-homoserine in the cytosol. O-Succinyl-L-homoserine succinate-lyase (adding cysteine) (EC 2.5.1.48, 4.2.99.9), no gene assigned.
- Glycine + H+ + L-Cysteine + D-Xylulose5-phosphate + O-Acetyl-L-homoserine -> 3 H2O + CO2 + NH3 + Pyruvate + Acetate + GABA + 4-Methyl-5--2-phosphoethyl-thiazole in the cytosol. thiazole phosphate synthesis (xylulose 5-phosphate), yeast-specific, no gene assigned.
- Selenocysteine + O-Acetylhomoserine <-> Acetate + H+ + Selenocystathionine in the cytosol. O-Acetylhomoserine succinate-lyase (adding cysteine) (EC 2.5.1.48), no gene assigned.
- H2O + Selenocystathionine <-> NH3 + 2-Oxobutyrate + Selenocysteine in the cytosol. Selenocystathionine Lysteine-lyase (deaminating) (EC 4.4.1.1), no gene assigned.
- 2-Oxo-3-hydroxyisovalerate -> ALCTT in the cytosol. 2-Acetolactate methylmutase (EC 5.4.99.3, 1.1.1.86), no gene assigned.
- (2R,3S)-2,3-Dimethylmalate <-> H2O + Dimethylmaleic acid in the cytosol. (2R,3S)-2,3-dimethylmalate hydro-lyase (dimethylmaleate-forming) (EC 4.2.1.85), no gene assigned.
- H2O + Galactosylglycerol -> Glycerol + Galactose in the cytosol. Galactosylglycerol galactohydrolase (EC 3.2.1.23), no gene assigned.
- H2O + Digalactosylceramide -> Galactose + Cerebroside in the cytosol. Digalactosylceramide galactohydrolase (EC 3.2.1.22), no gene assigned.
- NADP + Phosphate + L-Glutamate1-semialdehyde <-> NADPH + L-Glutamyl 1-phosphate in the cytosol. (S)-4-Amino-5-oxopentanoate:NADP+ 5-oxidoreductase (EC 1.2.1.41), no gene assigned.
- FADH2 + 3alpha,7alpha-Dihydroxy-5beta-cholest-24-enoyl-CoA -> FAD + 3alpha,7alpha-Dihydroxy-5beta-cholestanoyl-CoA in the cytosol. rxn03129 (EC 1.3.99.-), no gene assigned.
- FADH2 + 3alpha,7alpha,12alpha-Trihydroxy-5beta-cholest-24-enoyl-CoA -> FAD + 3alpha,7alpha,12alpha-Trihydroxy-5beta-cholestanoyl-CoA in the cytosol. rxn03148 (EC 1.3.99.-), no gene assigned.
- H2O + ATP + Selenomethionine <-> Phosphate + PPi + Se-Adenosylselenomethionine in the cytosol. ATP:L-methione S-adenosyltransferase (EC 2.5.1.6), no gene assigned.
- H2O + Se-Adenosylselenohomocysteine <-> Adenosine + Selenohomocysteine in the cytosol. Se-Adenosylselenohomocysteine hydrolase (EC 3.3.1.1), no gene assigned.
- 2 H2O + 4 H+ + Bilirubin-bisglucuronoside -> 2 Glucuronate + D-Urobilinogen in the cytosol. Bilirubin beta-diglucuronide glucuronosohydrolase (EC 3.2.1.31), no gene assigned.
- 2 H2O + 6 H+ + Bilirubin-bisglucuronoside + Donor <-> 2 Glucuronate + D-Urobilinogen + Oxidized donor in the cytosol. Bilirubin beta-diglucuronide glucuronosohydrolase (EC 1.-.-.-, 3.2.1.31), no gene assigned.
- ATP + NH3 + Undecaprenyl-diphospho-N-acetylmuramoyl-(N-acetylglucosamine)-L-alanyl-D-glutamyl-L-lysyl-D-alanyl-D-alanine -> ADP + Phosphate + H+ + Undecaprenyl-diphospho-N-acetylmuramoyl-(N-acetylglucosamine)-L-alanyl-D-glutaminyl-L-lysyl-D-alanyl-D-alanine in the cytosol. Undecaprenyl-diphospho-N-acetylmuramoyl-(N-acetylglucosamine)- (EC 6.3.1.2), no gene assigned.
- ATP + NH3 + Undecaprenyl-diphospho-N-acetylmuramoyl--N-acetylglucosamine-L-ala-D-glu-meso-2-6-diaminopimeloyl-D-ala-D-ala -> ADP + Phosphate + H+ + Undecaprenyl-diphospho-N-acetylmuramoyl-(N-acetylglucosamine)-L-alanyl-D-glutaminyl-meso-2,6-diaminopimeloyl-D-alanyl-D-alanine in the cytosol. Undecaprenyl-diphospho-N-acetylmuramoyl-(N-acetylglucosamine)- (EC 6.3.1.2), no gene assigned.
- H2O + GA1 -> Galactose + GA2 in the cytosol. Gal-beta1->3GalNAc-beta1->4Gal-beta1->4Glc-beta1->1'Cer (EC 3.2.1.23), no gene assigned.
- Isopentenyldiphosphate + all trans Decaprenyl diphosphate -> PPi + Bactoprenyl diphosphate in the cytosol. di-trans,poly-cis-decaprenyl-diphosphate:isopentenyl-diphosphate (EC 2.5.1.31), no gene assigned.
- Undecaprenyl-diphospho-N-acetylmuramoyl--N-acetylglucosamine-L-ala-D-glu-meso-2-6-diaminopimeloyl-D-ala-D-ala + two linked disacharide pentapeptide murein units (uncrosslinked, middle of chain) <-> Bactoprenyl diphosphate + three linked disacharide pentapeptide murein units (uncrosslinked, middle of chain) in the cytosol. murein polymerizing transglycosylase 2 (three linked units), no gene assigned.
- three linked disacharide pentapeptide murein units (uncrosslinked, middle of chain) <-> 2 D-Alanine + three disacharide linked murein units (pentapeptide crosslinked tetrapeptide (A2pm->D-ala) tetrapeptide corsslinked tetrapeptide (A2pm->D-ala)) (middle of chain) in the cytosol. murein crosslinking transpeptidase 1A:(A2pm->D-ala) (periplasm), no gene assigned.
- H2O + two disacharide linked murein units, pentapeptide crosslinked tetrapeptide (A2pm->D-ala) (middle of chain) <-> D-Alanine + two disacharide linked murein units, tetrapeptide corsslinked tetrapeptide (A2pm->D-ala) (middle of chain) in the cytosol. murein D,D-carboxypeptidase (murein5px4p) (periplasm) (EC 3.4.16.4), no gene assigned.
- H2O + three disacharide linked murein units (pentapeptide crosslinked tetrapeptide (A2pm->D-ala) tetrapeptide corsslinked tetrapeptide (A2pm->D-ala)) (middle of chain) <-> D-Alanine + three disacharide linked murein units (tetrapeptide crosslinked tetrapeptide (A2pm->D-ala) & tetrapeptide corsslinked tetrapeptide (A2pm->D-ala)) (middle of chain) in the cytosol. murein D,D-carboxypeptidase (murein5px4px4p) (periplasm) (EC 3.4.16.4), no gene assigned.
- H2O + two linked disacharide pentapeptide murein units (uncrosslinked, middle of chain) <-> D-Alanine + two linked disacharide pentapeptide and tetrapeptide murein units (uncrosslinked, middle of chain) in the cytosol. murein D,D-carboxypeptidase (murein5p5p) (periplasm) (EC 3.4.16.4), no gene assigned.
- H2O + two linked disacharide pentapeptide and tetrapeptide murein units (uncrosslinked, middle of chain) <-> D-Alanine + two linked disacharide tetrapeptide murein units (uncrosslinked, middle of chain) in the cytosol. murein D,D-carboxypeptidase (murein5p4p) (periplasm) (EC 3.4.16.4), no gene assigned.
- H2O + two linked disacharide pentapeptide and tripeptide murein units (uncrosslinked, middle of chain) <-> D-Alanine + two linked disacharide tetrapeptide and tripeptide murein units (uncrosslinked, middle of chain) in the cytosol. murein D,D-carboxypeptidase (murein5p3p) (periplasm) (EC 3.4.16.4), no gene assigned.
- H2O + two linked disacharide tetrapeptide and tripeptide murein units (uncrosslinked, middle of chain) <-> D-Alanine + two linked disacharide tripeptide murein units (uncrosslinked, middle of chain) in the cytosol. murein L,D-carboxypeptidase (murein4p3p) (periplasm) (EC 3.4.17.13), no gene assigned.
- H2O + two disacharide linked murein units, pentapeptide crosslinked tetrapeptide (A2pm->D-ala) (middle of chain) <-> two linked disacharide pentapeptide and tetrapeptide murein units (uncrosslinked, middle of chain) in the cytosol. murein D,D-endopeptidase (murein5px4p) (periplasm), no gene assigned.
- H2O + 5'-Ribonucleotide -> Phosphate + H+ + Ribonucleoside in the cytosol. 5'-ribonucleotide phosphohydrolase (EC 3.1.3.5), no gene assigned.
- ATP + CoA + H+ + fa1 -> PPi + AMP + fa1coa in the cytosol. FACOAL140(ISO) (EC 6.2.1.3), no gene assigned.
- Glycerol-3-phosphate + fa1coa -> CoA + 1-isotetradecanoyl-sn-glycerol 3-phosphate in the cytosol. isotetradecanoyl-glycerol-3-phosphate O-acyltransferase (EC 2.3.1.15), no gene assigned.
- fa1coa + 1-isotetradecanoyl-sn-glycerol 3-phosphate -> CoA + 1,2-diisotetradecanoyl-sn-glycerol 3-phosphate in the cytosol. isotetradecanoyl-1-acylglycerol-3-phosphate O-acyltransferase (EC 2.3.1.51), no gene assigned.
- ATP + CoA + H+ + fa4 -> PPi + AMP + fa4coa in the cytosol. FACOAL150(anteiso) (EC 6.2.1.3), no gene assigned.
- Glycerol-3-phosphate + fa4coa -> CoA + 1-anteisopentadecanoyl-sn-glycerol 3-phosphate in the cytosol. anteisopentadecanoyl-glycerol-3-phosphate O-acyltransferase (EC 2.3.1.15), no gene assigned.